# O-Antigen nucleotide sugar biosynthesis - Sporomusa silvacetica
KEGG pathway ssid00541
Organism: Sporomusa silvacetica (Prokaryotes > Bacteria > other Bacillota > Sporomusa)
Derived from the reference map by orthology, which does not show that the pathway is active here.
Only part of this genome's gene assignments is listed here.
Class: Metabolism > Glycan biosynthesis and metabolism

[CMP-KDO biosynthesis, ribulose-5P => CMP-KDO (module M00063, complete in this genome)]
1) D-Ribulose 5-phosphate <=> D-Arabinose 5-phosphate. D-Arabinose 5-phosphate <=> D-Ribulose 5-phosphate (R01530, EC 5.3.1.13). Catalysed by arabinose-5-phosphate isomerase: kdsD (SPSIL_043190).
2) D-Arabinose 5-phosphate => 3-Deoxy-D-manno-octulosonate 8-phosphate. 3-Deoxy-D-manno-octulosonate 8-phosphate + Orthophosphate <=> Phosphoenolpyruvate + D-Arabinose 5-phosphate + H2O (R03254, EC 2.5.1.55). Catalysed by 2-dehydro-3-deoxyphosphooctonate aldolase (KDO 8-P synthase): kdsA (SPSIL_043200).
3) 3-Deoxy-D-manno-octulosonate 8-phosphate => 3-Deoxy-D-manno-octulosonate. 3-Deoxy-D-manno-octulosonate 8-phosphate + H2O <=> 3-Deoxy-D-manno-octulosonate + Orthophosphate (R03350, EC 3.1.3.45). Catalysed by 3-deoxy-D-manno-octulosonate 8-phosphate phosphatase (KDO 8-P phosphatase): kdsC (SPSIL_043180).
4) 3-Deoxy-D-manno-octulosonate => CMP-3-deoxy-D-manno-octulosonate. CTP + 3-Deoxy-D-manno-octulosonate <=> Diphosphate + CMP-3-deoxy-D-manno-octulosonate (R03351, EC 2.7.7.38). Catalysed by 3-deoxy-manno-octulosonate cytidylyltransferase (CMP-KDO synthetase): kdsB (SPSIL_043210).

[dTDP-L-Rha biosynthesis, Glc-1P => dTDP-L-Rha (module M00793, complete in this genome)]
1) D-Glucose 1-phosphate => dTDP-glucose. dTTP + D-Glucose 1-phosphate <=> Diphosphate + dTDP-glucose (R02328, EC 2.7.7.24). Catalysed by glucose-1-phosphate thymidylyltransferase: rmlA (SPSIL_042640).
2) dTDP-glucose => dTDP-4-oxo-6-deoxy-D-glucose. dTDP-glucose <=> dTDP-4-oxo-6-deoxy-D-glucose + H2O (R06513, EC 4.2.1.46). Catalysed by dTDP-glucose 4,6-dehydratase: rffG (SPSIL_042650).
3) dTDP-4-oxo-6-deoxy-D-glucose <=> dTDP-4-dehydro-beta-L-rhamnose (R06514, EC 5.1.3.13). Catalysed by dTDP-4-dehydrorhamnose 3,5-epimerase: rfbC_1 (SPSIL_007810), rfbC_2 (SPSIL_042630).
4) dTDP-4-dehydro-beta-L-rhamnose => dTDP-L-rhamnose. Reaction R02777.

[GDP-L-Fuc biosynthesis, GDP-Man => GDP-L-Fuc (module M01016, complete in this genome)]
1) GDP-mannose => GDP-4-dehydro-6-deoxy-D-mannose. GDP-mannose <=> GDP-4-dehydro-6-deoxy-D-mannose + H2O (R00888, EC 4.2.1.47). Catalysed by GDPmannose 4,6-dehydratase: gmd (SPSIL_050740).
2) GDP-4-dehydro-6-deoxy-D-mannose => GDP-L-fucose. GDP-L-fucose + NADP+ <=> GDP-4-dehydro-6-deoxy-D-mannose + NADPH + H+ (R05692, EC 1.1.1.271). Catalysed by GDP-L-fucose synthase: fcl (SPSIL_050750).

[ADP-LDmanHep biosynthesis, sedoheptulose-7P => ADP-LDmanHep (module M00064, partly present)]
1) Sedoheptulose 7-phosphate <=> D-glycero-beta-D-manno-Heptose 7-phosphate (R05645, EC 5.3.1.28). Catalysed by D-sedoheptulose 7-phosphate isomerase: gmhA1 (SPSIL_055560).
2) D-glycero-beta-D-manno-Heptose 7-phosphate => D-glycero-beta-D-manno-Heptose 1,7-bisphosphate. ATP + D-glycero-beta-D-manno-Heptose 7-phosphate <=> ADP + D-glycero-beta-D-manno-Heptose 1,7-bisphosphate (R05646, EC 2.7.1.167). Catalysed by D-glycero-beta-D-manno-heptose-7-phosphate kinase: hldE_1 (SPSIL_012120), hldE_3 (SPSIL_043050), rfaE (SPSIL_055570).
3) D-glycero-beta-D-manno-Heptose 1,7-bisphosphate => D-glycero-beta-D-manno-Heptose 1-phosphate. D-glycero-beta-D-manno-Heptose 1,7-bisphosphate + H2O <=> D-glycero-beta-D-manno-Heptose 1-phosphate + Orthophosphate (R05647, EC 3.1.3.82). Catalysed by D-glycero-D-manno-heptose 1,7-bisphosphate phosphatase: gmhB (SPSIL_055550).
4) D-glycero-beta-D-manno-Heptose 1-phosphate => ADP-D-glycero-beta-D-manno-heptose. ATP + D-glycero-beta-D-manno-Heptose 1-phosphate <=> Diphosphate + ADP-D-glycero-beta-D-manno-heptose (R05644, EC 2.7.7.70). Catalysed by D-glycero-beta-D-manno-heptose 1-phosphate adenylyltransferase: SPSIL_012130, hldE_2 (SPSIL_043040).
5) ADP-D-glycero-beta-D-manno-heptose => ADP-L-glycero-beta-D-manno-heptose. Reaction R05176.

[UDP-ManNAc3NAcA biosynthesis, UDP-GlcNAc => UDP-ManNAc3NAcA (module M01035, partly present)]
1) UDP-N-acetyl-alpha-D-glucosamine => UDP-N-acetyl-2-amino-2-deoxy-D-glucuronate. UDP-N-acetyl-alpha-D-glucosamine + 2 NAD+ + H2O <=> UDP-N-acetyl-2-amino-2-deoxy-D-glucuronate + 2 NADH + 2 H+ (R00421, EC 1.1.1.136). Catalysed by UDP-N-acetyl-D-glucosamine/UDP-N-acetyl-D-galactosamine dehydrogenase: wbpA_1 (SPSIL_012890); UDP-N-acetyl-D-glucosamine dehydrogenase: wbpA_2 (SPSIL_042170).
2) UDP-N-acetyl-2-amino-2-deoxy-D-glucuronate => UDP-2-acetamido-2-deoxy-alpha-D-ribo-hex-3-uluronate. UDP-N-acetyl-2-amino-2-deoxy-D-glucuronate + NAD+ <=> UDP-2-acetamido-2-deoxy-alpha-D-ribo-hex-3-uluronate + NADH + H+ (R10140, EC 1.1.1.335). Catalysed by UDP-N-acetyl-2-amino-2-deoxyglucuronate dehydrogenase: iolG_2 (SPSIL_042160), iolG_3 (SPSIL_051430).
3) UDP-2-acetamido-2-deoxy-alpha-D-ribo-hex-3-uluronate => UDP-2-acetamido-3-amino-2,3-dideoxy-alpha-D-glucuronate. Reaction R10141.
4) UDP-2-acetamido-3-amino-2,3-dideoxy-alpha-D-glucuronate => UDP-2,3-diacetamido-2,3-dideoxy-alpha-D-glucuronate. Reaction R10100.
5) UDP-2,3-diacetamido-2,3-dideoxy-alpha-D-glucuronate <=> UDP-2,3-diacetamido-2,3-dideoxy-alpha-D-mannuronate (R09600, EC 5.1.3.23). Catalysed by UDP-GlcNAc3NAcA epimerase: wbpI_1 (SPSIL_042240).

[UDP-L-FucNAc biosynthesis, UDP-GlcNAc => UDP-L-FucNAc (module M00923, partly present)]
1) UDP-N-acetyl-alpha-D-glucosamine => UDP-2-acetamido-2,6-dideoxy-beta-L-arabino-hexos-4-ulose. UDP-N-acetyl-alpha-D-glucosamine <=> UDP-2-acetamido-2,6-dideoxy-beta-L-arabino-hexos-4-ulose + H2O (R09697, EC 4.2.1.115). Catalysed by UDP-N-acetylglucosamine 4,6-dehydratase: capD (SPSIL_042720).
2) UDP-2-acetamido-2,6-dideoxy-beta-L-arabino-hexos-4-ulose => UDP-2-acetamido-2,6-dideoxy-beta-L-lyxo-4-hexulose. Reaction R12553.
3) UDP-2-acetamido-2,6-dideoxy-beta-L-lyxo-4-hexulose => UDP-2-acetamido-2,6-dideoxy-beta-L-talose. Reaction R12552.
4) UDP-2-acetamido-2,6-dideoxy-beta-L-talose <=> UDP-N-acetyl-beta-L-fucosamine (R10676, EC 5.1.3.28). Catalysed by UDP-N-acetyl-L-fucosamine synthase: wbpI_2 (SPSIL_042700).

[GDP-DDmanHep biosynthesis, sedoheptulose-7P => GDP-DDmanHep (module M01028, partly present)]
1) Sedoheptulose 7-phosphate <=> D-glycero-alpha-D-manno-Heptose 7-phosphate (R09769, EC 5.3.1.28). Catalysed by D-sedoheptulose 7-phosphate isomerase: gmhA1.
2) D-glycero-alpha-D-manno-Heptose 7-phosphate => D-glycero-alpha-D-manno-Heptose 1,7-bisphosphate. Reaction R09770.
3) D-glycero-alpha-D-manno-Heptose 1,7-bisphosphate => D-glycero-alpha-D-manno-Heptose 1-phosphate. D-glycero-alpha-D-manno-Heptose 1,7-bisphosphate + H2O <=> D-glycero-alpha-D-manno-Heptose 1-phosphate + Orthophosphate (R09771, EC 3.1.3.83). Catalysed by D-glycero-D-manno-heptose 1,7-bisphosphate phosphatase: gmhB.
4) D-glycero-alpha-D-manno-Heptose 1-phosphate => GDP-D-glycero-alpha-D-manno-heptose. Reaction R09772.

[CDP-Abe biosynthesis, Glc-1P => CDP-Abe (module M01030, partly present)]
1) D-Glucose 1-phosphate <=> CDP-glucose. CTP + D-Glucose 1-phosphate <=> Diphosphate + CDP-glucose (R00956, EC 2.7.7.33). Catalysed by glucose-1-phosphate cytidylyltransferase: rfbF (SPSIL_007770).
2) CDP-glucose => CDP-4-dehydro-6-deoxy-D-glucose. CDP-glucose <=> CDP-4-dehydro-6-deoxy-D-glucose + H2O (R02426, EC 4.2.1.45). Catalysed by CDP-glucose 4,6-dehydratase: rfbG (SPSIL_007780).
3) CDP-4-dehydro-6-deoxy-D-glucose => CDP-4-dehydro-3,6-dideoxy-D-glucose. Reaction R03391 or R03392.
4) CDP-4-dehydro-3,6-dideoxy-D-glucose => CDP-abequose. Reaction R08711.

[Further reactions]
* UDP-glucose => UDP-glucuronate. UDP-glucose + H2O + 2 NAD+ <=> UDP-glucuronate + 2 NADH + 2 H+ (R00286, EC 1.1.1.22). Catalysed by UDPglucose 6-dehydrogenase: tuaD (SPSIL_012100), ywqF (SPSIL_042590).
* UDP-N-acetyl-D-galactosamine => UDP-N-acetyl-D-galactosaminuronic acid. UDP-N-acetyl-D-galactosamine + 2 NAD+ + H2O <=> UDP-N-acetyl-D-galactosaminuronic acid + 2 NADH + 2 H+ (R06894, EC 1.1.1.-). Catalysed by UDP-N-acetyl-D-glucosamine/UDP-N-acetyl-D-galactosamine dehydrogenase: wbpA_1.
* UDP-N-acetyl-alpha-D-glucosamine <=> UDP-N-acetyl-D-mannosamine (R00420, EC 5.1.3.14). Catalysed by UDP-N-acetylglucosamine 2-epimerase (non-hydrolysing): mnaA (SPSIL_043710).
* D-Mannose 1-phosphate <=> GDP-mannose. GTP + D-Mannose 1-phosphate <=> Diphosphate + GDP-mannose (R00885, EC 2.7.7.13). Catalysed by mannose-1-phosphate guanylyltransferase / mannose-6-phosphate isomerase: algA_1 (SPSIL_013780), algA_2 (SPSIL_042530).
* D-Glucose 1-phosphate <=> UDP-glucose. UTP + D-Glucose 1-phosphate <=> Diphosphate + UDP-glucose (R00289, EC 2.7.7.9). Catalysed by UTP--glucose-1-phosphate uridylyltransferase: gtaB (SPSIL_042510).
* N-Acetyl-alpha-D-glucosamine 1-phosphate => UDP-N-acetyl-alpha-D-glucosamine. UTP + N-Acetyl-alpha-D-glucosamine 1-phosphate <=> Diphosphate + UDP-N-acetyl-alpha-D-glucosamine (R00416, EC 2.7.7.23). Catalysed by bifunctional UDP-N-acetylglucosamine pyrophosphorylase / glucosamine-1-phosphate N-acetyltransferase: glmU (SPSIL_002180).

[Modules complete in this genome]
* CMP-KDO biosynthesis, ribulose-5P => CMP-KDO (M00063)
* dTDP-L-Rha biosynthesis, Glc-1P => dTDP-L-Rha (M00793)
* GDP-L-Fuc biosynthesis, GDP-Man => GDP-L-Fuc (M01016)
